Pathway: Sulfur metabolism - Polaribacter sejongensis
KEGG pathway pun00920
Organism: Polaribacter sejongensis (Prokaryotes > Bacteria > Bacteroidota > Polaribacter)
Genes are placed on KEGG's reference pathway by orthology. The organism may not use every step.
Class: Metabolism > Energy metabolism

Cysteine biosynthesis, serine => cysteine (module M00021, complete in this genome):
1) L-Serine => O-Acetyl-L-serine. L-Serine + Acetyl-CoA <=> O-Acetyl-L-serine + CoA (R00586, EC 2.3.1.30). Catalysed by serine O-acetyltransferase: NQP51_03270, NQP51_08780.
2) O-Acetyl-L-serine + Hydrogen sulfide => L-Cysteine. O-Acetyl-L-serine + Hydrogen sulfide <=> L-Cysteine + Acetate (R00897, EC 2.5.1.47). Catalysed by cysteine synthase: cysK (NQP51_05760).

Assimilatory sulfate reduction, sulfate => H2S (module M00176, partly present):
1) Sulfate <=> Adenylyl sulfate. ATP + Sulfate <=> Diphosphate + Adenylyl sulfate (R00529, EC 2.7.7.4). Catalysed by sulfate adenylyltransferase subunit 1: NQP51_08810; sulfate adenylyltransferase subunit 2: cysD (NQP51_08815).
2) Adenylyl sulfate => 3'-Phosphoadenylyl sulfate. Reaction R00509. No gene is listed for this step.
3) 3'-Phosphoadenylyl sulfate => Sulfite. Thioredoxin + 3'-Phosphoadenylyl sulfate <=> Thioredoxin disulfide + Sulfite + Adenosine 3',5'-bisphosphate (R02021, EC 1.8.4.8). Catalysed by phosphoadenosine phosphosulfate reductase: NQP51_08820.
4) Sulfite <=> Hydrogen sulfide. Hydrogen sulfide + 6 Oxidized ferredoxin + 3 H2O <=> Sulfite + 6 Reduced ferredoxin + 6 H+ (R00859, EC 1.8.7.1). Catalysed by sulfite reductase (ferredoxin): NQP51_08805.

Further reactions:
* 3'-Phosphoadenylyl sulfate => Adenylyl sulfate. 3'-Phosphoadenylyl sulfate + H2O <=> Adenylyl sulfate + Orthophosphate (R00508, EC 3.1.3.7). Catalysed by bifunctional oligoribonuclease and PAP phosphatase NrnA: NQP51_04060, NQP51_04310.
* O-Succinyl-L-homoserine + Hydrogen sulfide => Succinate + L-Homocysteine. O-Succinyl-L-homoserine + Hydrogen sulfide <=> L-Homocysteine + Succinate (R01288, EC 2.5.1.-). Catalysed by O-succinylhomoserine sulfhydrylase: NQP51_08840.

Modules complete in this genome:
* Cysteine biosynthesis, serine => cysteine (M00021)
